Organism: Streptomyces qaidamensis. Proteins placed by automatic annotation (unreviewed entries).

Member: dTDP-4-dehydrorhamnose 3,5-epimerase (EC 5.1.3.13). Genes: A4E84_37925 (A0A143CBD0)
  dTDP-4-dehydro-6-deoxy-alpha-D-glucose = dTDP-4-dehydro-beta-L-rhamnose [RHEA:16969]
Other members. Genes: A4E84_37915 (A0A143CBC4)

Pathway: dTDP-L-rhamnose biosynthesis (carbohydrate biosynthesis) in Streptomyces qaidamensis.
